L-homocysteine biosynthesis in Halogeometricum pallidum JCM 14848

Class: Amino-acid biosynthesis. Proteins placed by automatic annotation (unreviewed entries).

Sub-pathway: L-homocysteine from S-adenosyl-L-homocysteine
Step 1 of 1: adenosylhomocysteinase (EC 3.13.2.1). Genes: ahcY (C474_11011, M0D8H9)
  S-adenosyl-L-homocysteine + H2O = L-homocysteine + adenosine [RHEA:21708]
